One subsystem of AGORA2 Vibrio mimicus VM603, a genome-scale metabolic model of Vibrio mimicus VM603, version 2.01: 4 reactions and 7 genes.

reaction | equation | compartment | EC | gene rule | PMID
Acetyl-CoA:cortisol O-acetyltransferase | Acetyl-CoA + cortisol <-> CoA + Hydrocortisone acetate | cytosol | - | cysE [WP_000806521.1] | -
3alpha,7alpha,24-trihydroxy-5beta-cholestanoyl-CoA oxidoreductase (NAD) | 25(S)-trihydroxycoprostanoyl-CoA + NAD+ <-> 3a,7a-Dihydroxy-5b-24-oxocholestanoyl-CoA + H+ + NADH | cytosol | - | VMB_RS12205 or VMB_RS06570 | -
11-Deoxycorticosterone ketol-isomerase | 11-deoxycorticosterone <-> 20-Hydroxy-3-oxopregn-4-en-21-al | cytosol | - | WP_001061851.1 or VMB_RS16800 | -
Steryl-Sulfatase | 3beta-hydroxyandrost-5-en-17-one 3-sulfate(1-) + H2O -> 3beta-hydroxyandrost-5-en-17-one + H+ + sulfate | cytosol | 3.1.6.2 | VMB_RS09970 or VMB_RS03760 | -

Subsystem: Steroid metabolism